Menaquinone biosynthesis in Neoundibacterium piscinae

Class: Quinol/quinone metabolism. Proteins placed by automatic annotation (unreviewed entries).

Sub-pathway: menaquinol from 1,4-dihydroxy-2-naphthoate
Step 2 of 2: demethylmenaquinone methyltransferase (EC 2.1.1.163); 2-methoxy-6-polyprenyl-1,4-benzoquinol methylase (EC 2.1.1.201). Genes: ubiE (EJG51_015075, A0A6M4A874)
  a 2-demethylmenaquinol + S-adenosyl-L-methionine = a menaquinol + S-adenosyl-L-homocysteine + H(+) [RHEA:42640]
  a 2-methoxy-6-(all-trans-polyprenyl)benzene-1,4-diol + S-adenosyl-L-methionine = a 5-methoxy-2-methyl-3-(all-trans-polyprenyl)benzene-1,4-diol + S-adenosyl-L-homocysteine + H(+) [RHEA:28286]
